# Novobiocin biosynthesis - Sphingomonas donggukensis
KEGG pathway sdon00401
Organism: Sphingomonas donggukensis (Prokaryotes > Bacteria > Alphaproteobacteria > Sphingomonas)
The steps and any description are KEGG's general ones. This genome's genes are matched to them by orthology.
Class: Metabolism > Biosynthesis of other secondary metabolites

Reactions
* L-Tyrosine <=> 3-(4-Hydroxyphenyl)pyruvate. L-Tyrosine + 2-Oxoglutarate <=> 3-(4-Hydroxyphenyl)pyruvate + L-Glutamate (R00734, EC 2.6.1.1, 2.6.1.9). Catalysed by aspartate aminotransferase: M9980_11950; histidinol-phosphate aminotransferase: hisC (M9980_11710).
* Prephenate => 3-(4-Hydroxyphenyl)pyruvate. Prephenate + NAD+ <=> 3-(4-Hydroxyphenyl)pyruvate + CO2 + NADH + H+ (R01728, EC 1.3.1.12). Catalysed by cyclohexadieny/prephenate dehydrogenase: M9980_11705.
